# phosphatidylinositol 3-kinase signaling pathway

Organism: Pan paniscus
Source: Rat Genome Database Pathway Ontology annotations
Evidence codes: ISO sequence orthology

Phosphatidylinositol kinases represent a family of lipid kinases that phosphorylate the 3' position of the inositol ring in target substrates. They are grouped into three classes: class I, further subdivided into subclass A and B, class II and class III. By far the best known and characterized is class I, particularly IA that signals downstream of receptor tyrosine kinases and engages the Akt family of kinases.

Genes annotated directly (1):
- PIK3C3 (phosphatidylinositol 3-kinase catalytic subunit type 3): ISO PMID:12244116

Further genes annotated to more specific terms (91):
- PLEKHA2 (pleckstrin homology domain containing A2)
- PIK3CB (phosphatidylinositol-4,5-bisphosphate 3-kinase catalytic subunit beta)
- HRAS (HRas proto-oncogene, GTPase)
- PIK3R3 (phosphoinositide-3-kinase regulatory subunit 3)
- GSK3B (glycogen synthase kinase 3 beta)
- KPNA1 (karyopherin subunit alpha 1)
- PHLPP1 (PH domain and leucine rich repeat protein phosphatase 1)
- SP1 (Sp1 transcription factor)
- PPP2R2A (protein phosphatase 2 regulatory subunit Balpha)
- ZAP70 (zeta chain of T cell receptor associated protein kinase 70)
- CYTH2 (cytohesin 2)
- CDKN1B (cyclin dependent kinase inhibitor 1B)
- CASP9 (caspase 9)
- CYTH1 (cytohesin 1)
- PPP2CB (protein phosphatase 2 catalytic subunit beta)
- GSK3A (glycogen synthase kinase 3 alpha)
- INPPL1 (inositol polyphosphate phosphatase like 1)
- SGK1 (serum/glucocorticoid regulated kinase 1)
- YWHAQ (tyrosine 3-monooxygenase/tryptophan 5-monooxygenase activation protein theta)
- AKT2 (AKT serine/threonine kinase 2)
- FOXO3 (forkhead box O3)
- ARAP3 (ArfGAP with RhoGAP domain, ankyrin repeat and PH domain 3)
- ARF6 (ARF GTPase 6)
- BAD (BCL2 associated agonist of cell death)
- NRAS (NRAS proto-oncogene, GTPase)
- CYTH3 (cytohesin 3)
- PLCG2 (phospholipase C gamma 2)
- VEGFA (vascular endothelial growth factor A)
- PIK3CG (phosphatidylinositol-4,5-bisphosphate 3-kinase catalytic subunit gamma)
- INPP5D (inositol polyphosphate-5-phosphatase D)
- HCK (HCK proto-oncogene, Src family tyrosine kinase)
- FYN (FYN proto-oncogene, Src family tyrosine kinase)
- ARF5 (ARF GTPase 5)
- PIK3R2 (phosphoinositide-3-kinase regulatory subunit 2)
- RICTOR (RPTOR independent companion of MTOR complex 2)
- CHUK (component of inhibitor of nuclear factor kappa B kinase complex)
- YWHAB (tyrosine 3-monooxygenase/tryptophan 5-monooxygenase activation protein beta)
- PIK3CD (phosphatidylinositol-4,5-bisphosphate 3-kinase catalytic subunit delta)
- PDPK1 (3-phosphoinositide dependent protein kinase 1)
- PIK3R6 (phosphoinositide-3-kinase regulatory subunit 6)
- BLNK (B cell linker)
- MAP3K5 (mitogen-activated protein kinase kinase kinase 5)
- RAC1 (Rac family small GTPase 1)
- SRC (SRC proto-oncogene, non-receptor tyrosine kinase)
- PPP2R1A (protein phosphatase 2 scaffold subunit Aalpha)
- MAPKAP1 (MAPK associated protein 1)
- SYK (spleen associated tyrosine kinase)
- RAP1A (RAP1A, member of RAS oncogene family)
- HSP90AA1 (heat shock protein 90 alpha family class A member 1)
- PRKDC (protein kinase, DNA-activated, catalytic subunit)
- PIK3CA (phosphatidylinositol-4,5-bisphosphate 3-kinase catalytic subunit alpha)
- BLK (BLK proto-oncogene, Src family tyrosine kinase)
- YWHAZ (tyrosine 3-monooxygenase/tryptophan 5-monooxygenase activation protein zeta)
- PLEKHA1 (pleckstrin homology domain containing A1)
- CKB (creatine kinase B)
- LCK (LCK proto-oncogene, Src family tyrosine kinase)
- AKT3 (AKT serine/threonine kinase 3)
- FOXO4 (forkhead box O4)
- INSR (insulin receptor)
- ARF1 (ARF GTPase 1)
- SFN (stratifin)
- ADAP1 (ArfGAP with dual PH domains 1)
- FOXO1 (forkhead box O1)
- TBC1D4 (TBC1 domain family member 4)
- HIF1A (hypoxia inducible factor 1 subunit alpha)
- YWHAH (tyrosine 3-monooxygenase/tryptophan 5-monooxygenase activation protein eta)
- ITK (IL2 inducible T cell kinase)
- LYN (LYN proto-oncogene, Src family tyrosine kinase)
- PRKACA (protein kinase cAMP-activated catalytic subunit alpha)
- PIK3R1 (phosphoinositide-3-kinase regulatory subunit 1)
- RHOA (ras homolog family member A)
- PPP2R1B (protein phosphatase 2 scaffold subunit Abeta)
- YWHAE (tyrosine 3-monooxygenase/tryptophan 5-monooxygenase activation protein epsilon)
- PGR (progesterone receptor)
- PHLPP2 (PH domain and leucine rich repeat protein phosphatase 2)
- AKT1 (AKT serine/threonine kinase 1)
- FGR (FGR proto-oncogene, Src family tyrosine kinase)
- BTK (Bruton tyrosine kinase)
- YES1 (YES proto-oncogene 1, Src family tyrosine kinase)
- YWHAG (tyrosine 3-monooxygenase/tryptophan 5-monooxygenase activation protein gamma)
- SLC2A4 (solute carrier family 2 member 4)
- PTEN (phosphatase and tensin homolog)
- MLST8 (MTOR associated protein MLST8)
- RAF1 (Raf-1 proto-oncogene, serine/threonine kinase)
- DAPP1 (dual adaptor of phosphotyrosine and 3-phosphoinositides 1)
- PLCG1 (phospholipase C gamma 1)
- MTOR (mechanistic target of rapamycin kinase)
- PIK3R5 (phosphoinositide-3-kinase regulatory subunit 5)
- ESR1 (estrogen receptor 1)
- CDKN1A (cyclin dependent kinase inhibitor 1A)
- PPP2CA (protein phosphatase 2 catalytic subunit alpha)

Identifier: PW:0000595
Parent terms: is a signaling pathway involving second messengers
Child terms with annotated genes: altered phosphatidylinositol 3-kinase signaling pathway (5); phosphatidylinositol 3-kinase class I signaling pathway (91)
